Organism: Homo sapiens

Predicted complexes listed under this subunit:
SELENOH, [this subunit] [hu.MAP3]
[this subunit], AASDHPPT [hu.MAP3]
COL23A1, PM20D2, [this subunit] [hu.MAP3]
SELENOH, [this subunit], AASDHPPT [hu.MAP3]

Subunit: ANGPTL4